# Porphyrin metabolism - Erythranthe guttata (spotted monkey flower)
KEGG pathway egt00860
Organism: Erythranthe guttata (spotted monkey flower) (Eukaryotes > Plants > Eudicots > Lopseed family)
The steps and any description are KEGG's general ones. This genome's genes are matched to them by orthology.
Class: Metabolism > Metabolism of cofactors and vitamins

Heme biosynthesis, plants and bacteria, glutamate => heme (module M00121, complete in this genome):
Step 1: L-Glutamate => L-Glutamyl-tRNA(Glu). tRNA(Glu) + L-Glutamate + ATP <=> L-Glutamyl-tRNA(Glu) + Diphosphate + AMP (R05578, EC 6.1.1.17). Catalysed by glutamyl-tRNA synthetase: ERS (105957837), 105971965, 105978172.
Step 2: L-Glutamyl-tRNA(Glu) => (S)-4-Amino-5-oxopentanoate. L-Glutamyl-tRNA(Glu) + NADPH + H+ <=> (S)-4-Amino-5-oxopentanoate + tRNA(Glu) + NADP+ (R04109, EC 1.2.1.70). Catalysed by glutamyl-tRNA reductase: 105959310, 105972634, 105949671.
Step 3: (S)-4-Amino-5-oxopentanoate => 5-Aminolevulinate. 5-Aminolevulinate <=> (S)-4-Amino-5-oxopentanoate (R02272, EC 5.4.3.8). Catalysed by glutamate-1-semialdehyde 2,1-aminomutase: 105960030, 105973847.
Step 4: 5-Aminolevulinate => Porphobilinogen. 2 5-Aminolevulinate <=> Porphobilinogen + 2 H2O (R00036, EC 4.2.1.24). Catalysed by porphobilinogen synthase: 105974326.
Step 5: Porphobilinogen => Hydroxymethylbilane. 4 Porphobilinogen + H2O <=> Hydroxymethylbilane + 4 Ammonia (R00084, EC 2.5.1.61). Catalysed by hydroxymethylbilane synthase: 105968905, 105962132.
Step 6: Hydroxymethylbilane => Uroporphyrinogen III. Hydroxymethylbilane <=> Uroporphyrinogen III + H2O (R03165, EC 4.2.1.75). Catalysed by uroporphyrinogen-III synthase: 105959198, 105971284.
Step 7: Uroporphyrinogen III => Coproporphyrinogen III. Uroporphyrinogen III <=> Coproporphyrinogen III + 4 CO2 (R03197, EC 4.1.1.37). Catalysed by uroporphyrinogen decarboxylase: HEME1 (105970410), HEME2 (105960395).
Step 8: Coproporphyrinogen III => Protoporphyrinogen IX. Coproporphyrinogen III + Oxygen <=> Protoporphyrinogen IX + 2 CO2 + 2 H2O (R03220, EC 1.3.3.3). Catalysed by coproporphyrinogen III oxidase: 105950852.
Step 9: Protoporphyrinogen IX => Protoporphyrin. Protoporphyrinogen IX + 3 Oxygen <=> Protoporphyrin + 3 Hydrogen peroxide (R03222, EC 1.3.3.4). Catalysed by protoporphyrinogen/coproporphyrinogen III oxidase: PPOX (105955714), HEMG2 (105970302).
Step 10: Protoporphyrin => Heme. Protoporphyrin + Fe2+ <=> Heme + 2 H+ (R00310, EC 4.98.1.1). Catalysed by protoporphyrin/coproporphyrin ferrochelatase: 105967046, 105976865, 105977029.

Heme biosynthesis, bacteria, glutamyl-tRNA => coproporphyrin III => heme (module M00926, partly present):
Step 1: L-Glutamyl-tRNA(Glu) => (S)-4-Amino-5-oxopentanoate. Reaction R04109 (105959310, 105972634, 105949671), as in step 2 of module M00121.
Step 2: (S)-4-Amino-5-oxopentanoate => 5-Aminolevulinate. Reaction R02272 (105960030, 105973847), as in step 3 of module M00121.
Step 3: 5-Aminolevulinate => Porphobilinogen. Reaction R00036 (105974326), as in step 4 of module M00121.
Step 4: Porphobilinogen => Hydroxymethylbilane. Reaction R00084 (105968905, 105962132), as in step 5 of module M00121.
Step 5: Hydroxymethylbilane => Uroporphyrinogen III. Reaction R03165 (105959198, 105971284), as in step 6 of module M00121.
Step 6: Uroporphyrinogen III => Coproporphyrinogen III. Reaction R03197 (HEME1, HEME2), as in step 7 of module M00121.
Step 7: Coproporphyrinogen III => Coproporphyrin III. Coproporphyrinogen III + 3 Oxygen <=> Coproporphyrin III + 3 Hydrogen peroxide (R04178, EC 1.3.3.15). Catalysed by protoporphyrinogen/coproporphyrinogen III oxidase: PPOX, HEMG2.
Step 8: Coproporphyrin III => Fe-coproporphyrin III. Fe-coproporphyrin III + 2 H+ <=> Coproporphyrin III + Fe2+ (R11329, EC 4.99.1.9). Catalysed by protoporphyrin/coproporphyrin ferrochelatase: 105967046, 105976865, 105977029.
Step 9: Fe-coproporphyrin III => Heme. Reaction R11522. No gene is listed for this step.

Siroheme biosynthesis, glutamyl-tRNA => siroheme (module M00846, partly present):
Step 1: L-Glutamyl-tRNA(Glu) => (S)-4-Amino-5-oxopentanoate. Reaction R04109 (105959310, 105972634, 105949671), as in step 2 of module M00121.
Step 2: (S)-4-Amino-5-oxopentanoate => 5-Aminolevulinate. Reaction R02272 (105960030, 105973847), as in step 3 of module M00121.
Step 3: 5-Aminolevulinate => Porphobilinogen. Reaction R00036 (105974326), as in step 4 of module M00121.
Step 4: Porphobilinogen => Hydroxymethylbilane. Reaction R00084 (105968905, 105962132), as in step 5 of module M00121.
Step 5: Hydroxymethylbilane => Uroporphyrinogen III. Reaction R03165 (105959198, 105971284), as in step 6 of module M00121.
Step 6: Uroporphyrinogen III => Precorrin 2. 2 S-Adenosyl-L-methionine + Uroporphyrinogen III <=> 2 S-Adenosyl-L-homocysteine + Precorrin 2 (R03194, EC 2.1.1.107). Catalysed by uroporphyrin-III C-methyltransferase: UPM1 (105969523).
Step 7: Precorrin 2 => Sirohydrochlorin. Reaction R03947. No gene is listed for this step.
Step 8: Sirohydrochlorin => Siroheme. Siroheme + 2 H+ <=> Fe2+ + Sirohydrochlorin (R02864, EC 4.99.1.4). Catalysed by sirohydrochlorin ferrochelatase: SIRB (105969521).

Further reactions:
- Uroporphyrinogen I => Coproporphyrinogen I. Uroporphyrinogen I <=> Coproporphyrinogen I + 4 CO2 (R04972, EC 4.1.1.37). Catalysed by uroporphyrinogen decarboxylase: HEME1, HEME2.
- Protoporphyrin => Magnesium protoporphyrin. ATP + Protoporphyrin + Magnesium cation + H2O <=> ADP + Orthophosphate + Magnesium protoporphyrin + 2 H+ (R03877, EC 6.6.1.1). Catalysed by magnesium chelatase subunit H: GUN5 (105949320); magnesium chelatase subunit D: ALB1 (105958966); magnesium chelatase subunit I: 105968445.
- Magnesium protoporphyrin => Magnesium protoporphyrin monomethyl ester. S-Adenosyl-L-methionine + Magnesium protoporphyrin <=> S-Adenosyl-L-homocysteine + Magnesium protoporphyrin monomethyl ester (R04237, EC 2.1.1.11). Catalysed by magnesium-protoporphyrin O-methyltransferase: CHLM (105972355).
- Magnesium protoporphyrin monomethyl ester => 13(1)-Hydroxy-magnesium-protoporphyrin IX 13-monomethyl ester. Magnesium protoporphyrin monomethyl ester + NADPH + H+ + Oxygen <=> 13(1)-Hydroxy-magnesium-protoporphyrin IX 13-monomethyl ester + NADP+ + H2O (R06265, EC 1.14.13.81). Catalysed by magnesium-protoporphyrin IX monomethyl ester (oxidative) cyclase: CRD1 (105976616).
- 13(1)-Hydroxy-magnesium-protoporphyrin IX 13-monomethyl ester => 13(1)-Oxo-magnesium-protoporphyrin IX 13-monomethyl ester. 13(1)-Hydroxy-magnesium-protoporphyrin IX 13-monomethyl ester + NADPH + H+ + Oxygen <=> 13(1)-Oxo-magnesium-protoporphyrin IX 13-monomethyl ester + NADP+ + 2 H2O (R06266, EC 1.14.13.81). Catalysed by magnesium-protoporphyrin IX monomethyl ester (oxidative) cyclase: CRD1.
- 13(1)-Oxo-magnesium-protoporphyrin IX 13-monomethyl ester => Divinylprotochlorophyllide. 13(1)-Oxo-magnesium-protoporphyrin IX 13-monomethyl ester + NADPH + H+ + Oxygen <=> Divinylprotochlorophyllide + NADP+ + 2 H2O (R06267, EC 1.14.13.81). Catalysed by magnesium-protoporphyrin IX monomethyl ester (oxidative) cyclase: CRD1.
- Protochlorophyllide => Chlorophyllide. Chlorophyllide + NADP+ <=> Protochlorophyllide + NADPH + H+ (R03845, EC 1.3.1.33). Catalysed by protochlorophyllide reductase: 105967399, 105970335, 105970592.
- Chlorophyllide => Chlorophyll a. Chlorophyllide + Phytyl diphosphate <=> Chlorophyll a + Diphosphate (R06284, EC 2.5.1.62). Catalysed by chlorophyll/bacteriochlorophyll a synthase: G4 (105953109).
- Chlorophyll a => Chlorophyllide. Chlorophyll a + H2O <=> Chlorophyllide + Phytol (R05618, EC 3.1.1.14). Catalysed by chlorophyllase: CLH2 (105953292), 105949808, 105950913.
- Chlorophyllide => 7(1)-Hydroxychlorophyllide a. Chlorophyllide + Oxygen + NADPH + H+ <=> 7(1)-Hydroxychlorophyllide a + H2O + NADP+ (R08203, EC 1.14.13.122). Catalysed by chlorophyllide a oxygenase: CH1 (105974305).
- 7(1)-Hydroxychlorophyllide a => Chlorophyllide b. 7(1)-Hydroxychlorophyllide a + Oxygen + NADPH + H+ <=> Chlorophyllide b + 2 H2O + NADP+ (R08204, EC 1.14.13.122). Catalysed by chlorophyllide a oxygenase: CH1.
- Chlorophyllide b => 7(1)-Hydroxychlorophyllide a. 7(1)-Hydroxychlorophyllide a + NAD+ <=> Chlorophyllide b + NADH + H+ (R08914, EC 1.1.1.294). Catalysed by chlorophyll(ide) b reductase: 105972473, NYC1 (105949896), NOL (105951704).
- Chlorophyllide => Pheophorbide a. Chlorophyllide + 2 H+ <=> Pheophorbide a + Magnesium cation (R09033, EC 4.99.1.10). Catalysed by magnesium dechelatase: 105958581, 105963408.
- Pheophorbide a => Red chlorophyll catabolite. Pheophorbide a + 2 Reduced ferredoxin + 2 H+ + Oxygen <=> Red chlorophyll catabolite + 2 Oxidized ferredoxin (R08921, EC 1.14.15.17). Catalysed by pheophorbide a oxygenase: ACD1 (105958550).
- Red chlorophyll catabolite => Primary fluorescent chlorophyll catabolite. Primary fluorescent chlorophyll catabolite + 2 Oxidized ferredoxin <=> Red chlorophyll catabolite + 2 Reduced ferredoxin + 2 H+ (R09032, EC 1.3.7.12). Catalysed by red chlorophyll catabolite reductase: ACD2 (105972914).
- Bacteriochlorophyllide b => Geranylgeranyl bacteriochlorophyllide b. Bacteriochlorophyllide b + Geranylgeranyl diphosphate <=> Geranylgeranyl bacteriochlorophyllide b + Diphosphate (R11517, EC 2.5.1.133). Catalysed by chlorophyll/bacteriochlorophyll a synthase: G4.
- Geranylgeranyl bacteriochlorophyllide b => Bacteriochlorophyll b. Geranylgeranyl bacteriochlorophyllide b + 3 NADPH + 3 H+ <=> Bacteriochlorophyll b + 3 NADP+ (R11518, EC 1.3.1.111). Catalysed by geranylgeranyl diphosphate/geranylgeranyl-bacteriochlorophyllide a reductase: 105957028, 105959765.
- Bacteriochlorophyllide a => Geranylgeranyl bacteriochlorophyllide a. Geranylgeranyl diphosphate + Bacteriochlorophyllide a <=> Geranylgeranyl bacteriochlorophyllide a + Diphosphate (R11514, EC 2.5.1.133). Catalysed by chlorophyll/bacteriochlorophyll a synthase: G4.
- Geranylgeranyl bacteriochlorophyllide a => Bacteriochlorophyll a. Bacteriochlorophyll a + 3 NADP+ <=> Geranylgeranyl bacteriochlorophyllide a + 3 NADPH + 3 H+ (R11226, EC 1.3.1.111). Catalysed by geranylgeranyl diphosphate/geranylgeranyl-bacteriochlorophyllide a reductase: 105957028, 105959765.
- Chlorophyllide b => 7(1)-Hydroxychlorophyllide a. 7(1)-Hydroxychlorophyllide a + NADP+ <=> Chlorophyllide b + NADPH + H+ (R08915, EC 1.1.1.294). Catalysed by chlorophyll(ide) b reductase: 105972473, NYC1, NOL.
- Chlorophyllide b => Chlorophyll b. Chlorophyllide b + Phytyl diphosphate <=> Chlorophyll b + Diphosphate (R09067, EC 2.5.1.62). Catalysed by chlorophyll/bacteriochlorophyll a synthase: G4.
- Chlorophyll b => Chlorophyllide b. Chlorophyll b + H2O <=> Chlorophyllide b + Phytol (R09068, EC 3.1.1.14). Catalysed by chlorophyllase: CLH2, 105949808, 105950913.
- Chlorophyll b => 7(1)-Hydroxychlorophyll a. 7(1)-Hydroxychlorophyll a + NAD+ <=> Chlorophyll b + NADH + H+ (R09069, EC 1.1.1.294). Catalysed by chlorophyll(ide) b reductase: 105972473, NYC1, NOL.
- 7(1)-Hydroxychlorophyll a => Chlorophyll a. 7(1)-Hydroxychlorophyll a + 2 Reduced ferredoxin + 2 H+ <=> Chlorophyll a + 2 Oxidized ferredoxin + H2O (R09071, EC 1.17.7.2). Catalysed by 7-hydroxymethyl chlorophyll a reductase: HCAR (105950314).
- Chlorophyll a => Pheophytin a. Chlorophyll a + 2 H+ <=> Pheophytin a + Magnesium cation (R08584, EC 4.99.1.10). Catalysed by magnesium dechelatase: 105958581, 105963408.
- Chlorophyll b => 7(1)-Hydroxychlorophyll a. 7(1)-Hydroxychlorophyll a + NADP+ <=> Chlorophyll b + NADPH + H+ (R09070, EC 1.1.1.294). Catalysed by chlorophyll(ide) b reductase: 105972473, NYC1, NOL.
- Divinylprotochlorophyllide => Divinyl chlorophyllide a. Divinyl chlorophyllide a + NADP+ <=> Divinylprotochlorophyllide + NADPH + H+ (R06286, EC 1.3.1.33). Catalysed by protochlorophyllide reductase: 105967399, 105970335, 105970592.
- Divinyl chlorophyllide a => Chlorophyllide. Divinyl chlorophyllide a + NADPH + H+ <=> Chlorophyllide + NADP+ (R06272, EC 1.3.1.75). Catalysed by divinyl chlorophyllide a 8-vinyl-reductase: PCB2 (105977914).
- Divinylprotochlorophyllide => Protochlorophyllide. Divinylprotochlorophyllide + NADPH + H+ <=> Protochlorophyllide + NADP+ (R06896, EC 1.3.1.75). Catalysed by divinyl chlorophyllide a 8-vinyl-reductase: PCB2.
- Fe2+ => Fe3+. Oxygen + 4 Fe2+ + 4 H+ <=> 4 Fe3+ + 2 H2O (R00078, EC 1.16.3.1). Catalysed by ferritin heavy chain: 105953126, 105958819, 105977609; frataxin: FH (105963846).
- Biliverdin => (3Z)-Phytochromobilin. (3Z)-Phytochromobilin + 2 Oxidized ferredoxin <=> Biliverdin + 2 Reduced ferredoxin (R03678, EC 1.3.7.4). Catalysed by phytochromobilin:ferredoxin oxidoreductase: HY2 (105958969).
- Heme => Heme O. Heme + H2O + trans,trans-Farnesyl diphosphate <=> Heme O + Diphosphate (R07411, EC 2.5.1.141). Catalysed by heme o synthase: COX10 (105954740).
- Heme O => Heme A. Heme O + H2O + 2 Acceptor <=> Heme A + 2 Reduced acceptor (R07412, EC 1.17.99.9). Catalysed by heme a synthase: COX15 (105977393).
- Heme => Biliverdin + Fe2+. Heme + 6 Reduced ferredoxin + 3 Oxygen + 6 H+ <=> Biliverdin + Fe2+ + CO + 6 Oxidized ferredoxin + 3 H2O (R11579, EC 1.14.15.20). Catalysed by heme oxygenase (biliverdin-producing, ferredoxin): 105974084.

Modules complete in this genome:
- Heme biosynthesis, plants and bacteria, glutamate => heme (M00121)
